AGORA2 Lachnospiraceae nov ERR2221187: Respiration
Organism: Lachnospiraceae nov ERR2221187
6 reactions and 14 genes.
Reactions are grouped by the subsystem they have in other AGORA2 strains.

reaction | equation | compartment | EC | gene rule | PMID
ATPS4: ATP synthase (four protons for one ATP) | ADP [cytoplasm] + 4 H+ [extracellular] + phosphate [cytoplasm] → ATP [cytoplasm] + H2O [cytoplasm] + 3 H+ [cytoplasm] | several | 3.6.3.14 | (ERR2221187.contigs.RAST.CDS.1966 or ERR2221187.contigs.RAST.CDS.2121) and unknown gene and (ERR2221187.contigs.RAST.CDS.1968 or ERR2221187.contigs.RAST.CDS.2123) and unknown genes and (ERR2221187.contigs.RAST.CDS.2119 or ERR2221187.contigs.RAST.CDS.1964) and (ERR2221187.contigs.RAST.CDS.2120 or ERR2221187.contigs.RAST.CDS.1965) and unknown gene and (ERR2221187.contigs.RAST.CDS.1967 or ERR2221187.contigs.RAST.CDS.2122) | -
CYTBD: cytochrome oxidase bd (ubiquinol-8: 2 protons) | 2 H+ [cytoplasm] + 0.5 O2 [cytoplasm] + Ubiquinol-8 [cytoplasm] → H2O [cytoplasm] + 2 H+ [extracellular] + Ubiquinone-8 [cytoplasm] | several | 1.10.3.14 | unknown gene and ERR2221187.contigs.RAST.CDS.2729 and unknown genes | -
NADH10: NADH dehydrogenase (menaquinone-8 & 0 protons) | H+ + Menaquinone 8 + NADH → Menaquinol 8 + NAD+ | cytoplasm | 1.6.5.3 | ERR2221187.contigs.RAST.CDS.1013 or ERR2221187.contigs.RAST.CDS.1152 | -
NADH5: NADH dehydrogenase (ubiquinone-8 ) | H+ + NADH + Ubiquinone-8 → NAD+ + Ubiquinol-8 | cytoplasm | 1.6.5.3 | ERR2221187.contigs.RAST.CDS.1013 or ERR2221187.contigs.RAST.CDS.1152 | -
NADH9: NADH dehydrogenase (demethylmenaquinone-8 & 0 protons) | 2-Demethylmenaquinone 8 + H+ + NADH → 2-Demethylmenaquinol 8 + NAD+ | cytoplasm | 1.6.5.3 | ERR2221187.contigs.RAST.CDS.1013 or ERR2221187.contigs.RAST.CDS.1152 | -
NO3R1: Nitrate reductase (Ubiquinol-8) | 2 H+ [cytoplasm] + Nitrate [cytoplasm] + Ubiquinol-8 [cytoplasm] → H2O [cytoplasm] + 2 H+ [extracellular] + Nitrite [cytoplasm] + Ubiquinone-8 [cytoplasm] | several | 1.7.99.4 | unknown genes and ERR2221187.contigs.RAST.CDS.1144 | -